Intestinal hexose absorption

Organism: Dictyostelium discoideum
Source: Reactome R-DDI-8981373; GO: intestinal hexose absorption (GO:0106001)

Inferred computationally, by protein orthology, from the curated human pathway; names of forms and residue numbers follow that pathway's proteins.

Parent pathway: Intestinal absorption

PMID: 9815014, 15546855, 16186415

Steps in order:

Step 1. Transport (influx) of fructose by GLUT5
Inputs: Fru [extracellular region]
Outputs: Fru [cytosol]
Enzyme or catalyst: Homologues of SLC2A5 [plasma membrane], fructose transmembrane transporter activity
Where:
  Fru = D-fructose
  Homologues of SLC2A5 = any of symA(1-501), SLC2A5 (DDB_G0277773)
PMID: 1634504, 1550217
Follows, from another pathway: sucrose + H2O => glucose + fructose (in Digestion of dietary carbohydrate)
Next: step 2

Step 2. SLC2A2 tetramer transports Fru, Gal, Glc from cytosol to extracellular region
Inputs: Fru, Gal, Glc [cytosol]
Outputs: Fru, Gal, Glc [extracellular region]
Enzyme or catalyst: GLUT2 / SLC2A2 tetramer [plasma membrane], hexose transmembrane transporter activity
Where:
  Fru, Gal, Glc = any of Fru, D-galactose, Glc
  D-galactose = aldehydo-D-galactose
  Glc = D-glucopyranose
  GLUT2 / SLC2A2 tetramer = complex of 4 Homologues of SLC2A2
  Homologues of SLC2A2 = any of symA(1-524), SLC2A2 (DDB_G0277773)
PMID: 9751501, 8457197, 9354798, 1701966

Participating genes (2): DDB_G0277773, symA